N-acetylmuramate degradation in Oceanisphaera psychrotolerans

Class: Amino-sugar metabolism. Proteins placed by automatic annotation (unreviewed entries).

Member: N-acetylmuramic acid 6-phosphate etherase (EC 4.2.1.126). Genes: murQ (BFR47_12325, A0A1J4QF33)
  N-acetyl-D-muramate 6-phosphate + H2O = N-acetyl-D-glucosamine 6-phosphate + (R)-lactate [RHEA:26410]
